# Vesicle trafficking > post-Golgi trafficking > clathrin coated vesicle (CCV) machinery

Organism: Oryza brachyantha
Source: MapMan bin assignment (PLAZA 5.0)

Vesicle trafficking > post-Golgi trafficking > clathrin coated vesicle (CCV) machinery > clathrin triskelion structure (4):
- LOC102708809 (clathrin light chain 2)
- OB04G36750
- OB07G19440
- OB12G10310

Vesicle trafficking > post-Golgi trafficking > clathrin coated vesicle (CCV) machinery > AP-1 trans-Golgi network cargo adaptor complex (6):
- LOC102711493 (AP-1 complex subunit mu-2)
- LOC102706167 (AP-1 complex subunit gamma-2-like)
- LOC102714080 (beta-adaptin-like protein C)
- OB03G43300
- LOC102711441 (AP-1 complex subunit gamma-2-like)
- OB03G45430

Vesicle trafficking > post-Golgi trafficking > clathrin coated vesicle (CCV) machinery > AP-2 cargo adaptor complex (4):
- LOC102706338 (AP-2 complex subunit sigma)
- LOC102720402 (AP-2 complex subunit mu)
- LOC102714080 (beta-adaptin-like protein C)
- LOC102708219 (AP-2 complex subunit alpha-2-like)

Vesicle trafficking > post-Golgi trafficking > clathrin coated vesicle (CCV) machinery > AP-3 cargo adaptor complex (4):
LOC102699407, OB03G19430, OB01G54770, LOC102715345

Vesicle trafficking > post-Golgi trafficking > clathrin coated vesicle (CCV) machinery > AP-4 vacuole cargo adaptor complex (4):
LOC102712834, LOC102716911, OB08G21540, LOC102701124

Vesicle trafficking > post-Golgi trafficking > clathrin coated vesicle (CCV) machinery > AP-5 cargo adaptor complex (3):
- LOC102717309 (AP-5 complex subunit mu)
- LOC102713621 (uncharacterized LOC102713621)
- OB02G45070

Vesicle trafficking > post-Golgi trafficking > clathrin coated vesicle (CCV) machinery > TPLATE cargo co-adaptor complex (9):
- LOC102699576 (epidermal growth factor receptor substrate 15-like)
- LOC102704044 (uncharacterized LOC102704044)
- LOC102705728 (epidermal growth factor receptor substrate 15-like 1)
- LOC102709386 (uncharacterized LOC102709386)
- LOC102713172 (putative clathrin assembly protein At2g25430)
- LOC102720922 (protein TPLATE)
- LOC102722702 (uncharacterized LOC102722702)
- OB03G48570
- OB08G17150

Vesicle trafficking > post-Golgi trafficking > clathrin coated vesicle (CCV) machinery > CCV accessory factor activities (13):
- LOC102704039 (J domain-containing protein required for chloroplast accumulation response 1)
- OB09G18780
- LOC102714187 (auxilin-like protein 1)
- LOC102722932 (putative clathrin assembly protein At5g57200)
- LOC102721741 (putative clathrin assembly protein At5g57200)
- OB01G24710
- LOC102700203 (auxilin-related protein 2-like)
- LOC102715703 (auxilin-related protein 2-like)
- LOC102706153 (putative clathrin assembly protein At2g01600)
- LOC102718654 (putative clathrin assembly protein At2g01600)
- LOC102705016 (protein MODIFIED TRANSPORT TO THE VACUOLE 1)
- OB01G33180
- LOC102703790 (putative clathrin assembly protein At5g57200)

Vesicle trafficking > post-Golgi trafficking > clathrin coated vesicle (CCV) machinery > CCV plasma membrane detachment (3):
OB02G38860 OB06G18610 OB08G22700

Identifier: 22.3.1
Parent bin: Vesicle trafficking > post-Golgi trafficking
Child terms with annotated genes: Vesicle trafficking > post-Golgi trafficking > clathrin coated vesicle (CCV) machinery > clathrin triskelion structure (4); Vesicle trafficking > post-Golgi trafficking > clathrin coated vesicle (CCV) machinery > AP-1 trans-Golgi network cargo adaptor complex (6); Vesicle trafficking > post-Golgi trafficking > clathrin coated vesicle (CCV) machinery > AP-2 cargo adaptor complex (4); Vesicle trafficking > post-Golgi trafficking > clathrin coated vesicle (CCV) machinery > AP-3 cargo adaptor complex (4); Vesicle trafficking > post-Golgi trafficking > clathrin coated vesicle (CCV) machinery > AP-4 vacuole cargo adaptor complex (4); Vesicle trafficking > post-Golgi trafficking > clathrin coated vesicle (CCV) machinery > AP-5 cargo adaptor complex (3); Vesicle trafficking > post-Golgi trafficking > clathrin coated vesicle (CCV) machinery > TPLATE cargo co-adaptor complex (9); Vesicle trafficking > post-Golgi trafficking > clathrin coated vesicle (CCV) machinery > CCV accessory factor activities (13); Vesicle trafficking > post-Golgi trafficking > clathrin coated vesicle (CCV) machinery > CCV plasma membrane detachment (3)
